D-ribose degradation in Didymodactylos carnosus

Class: Carbohydrate metabolism. Proteins placed by automatic annotation (unreviewed entries).

Sub-pathway: D-ribose 5-phosphate from beta-D-ribopyranose
Step 2 of 2: ribokinase (EC 2.7.1.15). Genes: GPM918_LOCUS2784 (A0A813RW79)
  D-ribose + ATP = D-ribose 5-phosphate + ADP + H(+) [RHEA:13697]
